A KEGG organism pathway
Organism: Deinococcus psychrotolerans (Prokaryotes > Bacteria > Deinococcota > Deinococcus)
Genes are placed on KEGG's reference pathway by orthology. The organism may not use every step.

Reaction sequence 1:
1) Pantothenate => D-4'-Phosphopantothenate. ATP + Pantothenate <=> ADP + D-4'-Phosphopantothenate (R03018, EC 2.7.1.33). Catalysed by type III pantothenate kinase: EHF33_00010.
2) D-4'-Phosphopantothenate => (R)-4'-Phosphopantothenoyl-L-cysteine. CTP + D-4'-Phosphopantothenate + L-Cysteine <=> CMP + Diphosphate + (R)-4'-Phosphopantothenoyl-L-cysteine (R04231, EC 6.3.2.5). Catalysed by phosphopantothenoylcysteine decarboxylase / phosphopantothenate---cysteine ligase: coaBC (EHF33_09250).
3) (R)-4'-Phosphopantothenoyl-L-cysteine => Pantetheine 4'-phosphate. (R)-4'-Phosphopantothenoyl-L-cysteine <=> Pantetheine 4'-phosphate + CO2 (R03269, EC 4.1.1.36). Catalysed by phosphopantothenoylcysteine decarboxylase / phosphopantothenate---cysteine ligase: coaBC.
4) Pantetheine 4'-phosphate <=> Dephospho-CoA. ATP + Pantetheine 4'-phosphate <=> Diphosphate + Dephospho-CoA (R03035, EC 2.7.7.3). Catalysed by pantetheine-phosphate adenylyltransferase: EHF33_05200.
5) Dephospho-CoA => CoA. ATP + Dephospho-CoA <=> ADP + CoA (R00130, EC 2.7.1.24). Catalysed by dephospho-CoA kinase: EHF33_01735.

Reaction sequence 2:
1) Uracil <=> 5,6-Dihydrouracil. 5,6-Dihydrouracil + NAD+ <=> Uracil + NADH + H+ (R00977, EC 1.3.1.1). Catalysed by dihydropyrimidine dehydrogenase (NAD+) subunit PreT: EHF33_16660; dihydropyrimidine dehydrogenase (NAD+) subunit PreA: preA (EHF33_17835).
2) 5,6-Dihydrouracil => 3-Ureidopropionate. 5,6-Dihydrouracil + H2O <=> 3-Ureidopropionate (R02269, EC 3.5.2.2). Catalysed by dihydropyrimidinase: hydA (EHF33_17845), hydA (EHF33_19265).
3) 3-Ureidopropionate => beta-Alanine. 3-Ureidopropionate + H2O <=> beta-Alanine + CO2 + Ammonia (R00905, EC 3.5.1.6). Catalysed by beta-ureidopropionase / N-carbamoyl-L-amino-acid hydrolase: EHF33_17885.
4) New starting compound: Thymine => (R)-5,6-Dihydrothymine. (R)-5,6-Dihydrothymine + NAD+ <=> Thymine + NADH + H+ (R11026, EC 1.3.1.1). Catalysed by dihydropyrimidine dehydrogenase (NAD+) subunit PreT: EHF33_16660; dihydropyrimidine dehydrogenase (NAD+) subunit PreA: preA.
5) (R)-5,6-Dihydrothymine => (R)-3-Ureidoisobutyrate. (R)-5,6-Dihydrothymine + H2O <=> (R)-3-Ureidoisobutyrate (R03055, EC 3.5.2.2). Catalysed by dihydropyrimidinase: hydA.
6) (R)-3-Ureidoisobutyrate => (R)-3-Amino-2-methylpropanoate. (R)-3-Ureidoisobutyrate + H2O <=> (R)-3-Amino-2-methylpropanoate + CO2 + Ammonia (R04666, EC 3.5.1.6). Catalysed by beta-ureidopropionase / N-carbamoyl-L-amino-acid hydrolase: EHF33_17885.

Reaction sequence 3 (genes listed for only part of it):
1) L-Valine <=> 3-Methyl-2-oxobutanoic acid. Reaction R01214. No gene is listed for this step.
2) 3-Methyl-2-oxobutanoic acid => 2-Dehydropantoate. 5,10-Methylenetetrahydrofolate + 3-Methyl-2-oxobutanoic acid + H2O <=> Tetrahydrofolate + 2-Dehydropantoate (R01226, EC 2.1.2.11). Catalysed by 3-methyl-2-oxobutanoate hydroxymethyltransferase: panB (EHF33_01235).
3) 2-Dehydropantoate <=> (R)-Pantoate. (R)-Pantoate + NADP+ <=> 2-Dehydropantoate + NADPH + H+ (R02472, EC 1.1.1.169). Catalysed by 2-dehydropantoate 2-reductase: EHF33_18415.
4) New starting compound: L-Aspartate => beta-Alanine. Reaction R00489. No gene is listed for this step.
5) (R)-Pantoate + beta-Alanine => Pantothenate. ATP + (R)-Pantoate + beta-Alanine <=> AMP + Diphosphate + Pantothenate (R02473, EC 6.3.2.1). Catalysed by pantoate--beta-alanine ligase: EHF33_00845.

Further reactions:
CoA + Apo-[acyl-carrier protein] => Acyl-carrier protein + Adenosine 3',5'-bisphosphate. CoA + Apo-[acyl-carrier protein] <=> Adenosine 3',5'-bisphosphate + Acyl-carrier protein (R01625, EC 2.7.8.7). Catalysed by holo-[acyl-carrier protein] synthase: EHF33_12085.
Pyruvate => (S)-2-Acetolactate. (S)-2-Acetolactate + CO2 <=> 2 Pyruvate (R00226, EC 2.2.1.6). Catalysed by acetolactate synthase I/II/III large subunit: ilvB (EHF33_02065).
(S)-2-Acetolactate => (R)-2,3-Dihydroxy-3-methylbutanoate. (R)-2,3-Dihydroxy-3-methylbutanoate + NADP+ <=> (S)-2-Acetolactate + NADPH + H+ (R04439, EC 1.1.1.86). Catalysed by ketol-acid reductoisomerase: ilvC (EHF33_02075).
(R)-2,3-Dihydroxy-3-methylbutanoate => 3-Methyl-2-oxobutanoic acid. (R)-2,3-Dihydroxy-3-methylbutanoate <=> 3-Methyl-2-oxobutanoic acid + H2O (R04441, EC 4.2.1.9). Catalysed by dihydroxy-acid dehydratase: ilvD (EHF33_04410).
Pantetheine => Pantetheine 4'-phosphate. ATP + Pantetheine <=> ADP + Pantetheine 4'-phosphate (R02971, EC 2.7.1.33). Catalysed by type III pantothenate kinase: EHF33_00010.
N-((R)-Pantothenoyl)-L-cysteine => (R)-4'-Phosphopantothenoyl-L-cysteine. ATP + N-((R)-Pantothenoyl)-L-cysteine <=> ADP + (R)-4'-Phosphopantothenoyl-L-cysteine (R04391, EC 2.7.1.33). Catalysed by type III pantothenate kinase: EHF33_00010.

The pathway described above: Pantothenate and CoA biosynthesis - Deinococcus psychrotolerans
KEGG pathway dph00770
Class: Metabolism > Metabolism of cofactors and vitamins

Modules complete in this genome:
Pyrimidine degradation, uracil => beta-alanine, thymine => 3-aminoisobutanoate (M00046)
Coenzyme A biosynthesis, pantothenate => CoA (M00120)
